One subsystem of AGORA2 Pseudomonas aeruginosa PA7, a genome-scale metabolic model of Pseudomonas aeruginosa PA7, version 2.01: 19 reactions and 7 genes.
Reactions are grouped by the subsystem they have in other AGORA2 strains.

1. alpha-amino acid:NAD+ oxidoreductase (deaminating)
   alpha-Amino acid + H2O + NAD+ ⇌ 2-Oxocarboxylate + NADH + Ammonium  (cytoplasm)
   Genes: PSPA7_RS08165

2. Hydrolysis of L-alanyl-L-aspartate, EC 3.4.11.23
   L-alanyl-L-aspartate + H2O ⇌ L-alanine + L-aspartate  (cytoplasm)
   Genes: PSPA7_RS07065 or PSPA7_RS11960 or PSPA7_RS08600 or B7D75_RS11480 [WP_012075389.1] or PSPA7_RS06115 or PSPA7_RS09830

3. Hydrolysis of L-alanyl-L-glutamine, EC 3.4.11.23
   L-alanyl-L-glutamine + H2O ⇌ L-alanine + L-glutamine  (cytoplasm)
   Genes: B7D75_RS11480 [WP_012075389.1] or PSPA7_RS08600 or PSPA7_RS07065 or PSPA7_RS11960 or PSPA7_RS06115 or PSPA7_RS09830

4. Hydrolysis of L-alanyl-L-glutamate, EC 3.4.11.23
   L-alanyl-L-glutamate + H2O ⇌ L-alanine + L-glutamate  (cytoplasm)
   Genes: PSPA7_RS07065 or PSPA7_RS11960 or PSPA7_RS08600 or B7D75_RS11480 [WP_012075389.1] or PSPA7_RS06115 or PSPA7_RS09830

5. Hydrolysis of L-alanylglycine, EC 3.4.11.23
   L-alanylglycine + H2O ⇌ L-alanine + Glycine  (cytoplasm)
   Genes: B7D75_RS11480 [WP_012075389.1] or PSPA7_RS08600 or PSPA7_RS11960 or PSPA7_RS07065 or PSPA7_RS06115 or PSPA7_RS09830

6. Hydrolysis of L-alanyl-L-histidine, EC 3.4.11.23
   L-alanyl-L-histidine + H2O ⇌ L-alanine + L-histidine  (cytoplasm)
   Genes: PSPA7_RS11960 or PSPA7_RS07065 or PSPA7_RS08600 or B7D75_RS11480 [WP_012075389.1] or PSPA7_RS06115 or PSPA7_RS09830

7. Hydrolysis of L-alanyl-L-leucine, EC 3.4.11.23
   L-alanyl-L-leucine + H2O ⇌ L-alanine + L-leucine  (cytoplasm)
   Genes: PSPA7_RS07065 or PSPA7_RS11960 or PSPA7_RS08600 or B7D75_RS11480 [WP_012075389.1] or PSPA7_RS06115 or PSPA7_RS09830

8. Hydrolysis of L-alanyl-L-threonine, EC 3.4.11.23
   L-alanyl-L-threonine + H2O ⇌ L-alanine + L-threonine  (cytoplasm)
   Genes: B7D75_RS11480 [WP_012075389.1] or PSPA7_RS08600 or PSPA7_RS07065 or PSPA7_RS11960 or PSPA7_RS06115 or PSPA7_RS09830

9. Hydrolysis of L-methionyl-L-alanine, EC 3.4.11.23
   H2O + L-methionyl-L-alanine ⇌ L-alanine + L-methionine  (cytoplasm)
   Genes: PSPA7_RS08600 or B7D75_RS11480 [WP_012075389.1] or PSPA7_RS11960 or PSPA7_RS07065 or PSPA7_RS06115 or PSPA7_RS09830

10. Hydrolysis of Glycyl-L-methionine, EC 3.4.11.23
   Glycyl-L-methionine + H2O ⇌ Glycine + L-methionine  (cytoplasm)
   Genes: PSPA7_RS08600 or B7D75_RS11480 [WP_012075389.1] or PSPA7_RS07065 or PSPA7_RS11960 or PSPA7_RS06115 or PSPA7_RS09830

11. Hydrolysis of Glycyl-L-asparagine, EC 3.4.11.23
   Glycyl-L-asparagine + H2O ⇌ L-asparagine + Glycine  (cytoplasm)
   Genes: PSPA7_RS08600 or B7D75_RS11480 [WP_012075389.1] or PSPA7_RS11960 or PSPA7_RS07065 or PSPA7_RS06115 or PSPA7_RS09830

12. Hydrolysis of Glycyl-L-aspartate, EC 3.4.11.23
   Glycyl-L-aspartate + H2O ⇌ L-aspartate + Glycine  (cytoplasm)
   Genes: PSPA7_RS08600 or B7D75_RS11480 [WP_012075389.1] or PSPA7_RS11960 or PSPA7_RS07065 or PSPA7_RS06115 or PSPA7_RS09830

13. Hydrolysis of Glycyl-L-glutamine, EC 3.4.11.23
   Glycyl-L-glutamine + H2O ⇌ L-glutamine + Glycine  (cytoplasm)
   Genes: B7D75_RS11480 [WP_012075389.1] or PSPA7_RS08600 or PSPA7_RS11960 or PSPA7_RS07065 or PSPA7_RS06115 or PSPA7_RS09830

14. Hydrolysis of Glycyl-L-glutamate, EC 3.4.11.23
   Glycyl-L-glutamate + H2O ⇌ L-glutamate + Glycine  (cytoplasm)
   Genes: B7D75_RS11480 [WP_012075389.1] or PSPA7_RS08600 or PSPA7_RS11960 or PSPA7_RS07065 or PSPA7_RS06115 or PSPA7_RS09830

15. Hydrolysis of Glycylleucine, EC 3.4.11.2
   Glycylleucine + H2O ⇌ Glycine + L-leucine  (cytoplasm)
   Genes: PSPA7_RS11960 or PSPA7_RS07065 or B7D75_RS11480 [WP_012075389.1] or PSPA7_RS08600 or PSPA7_RS06115 or PSPA7_RS09830

16. Hydrolysis of Glycylphenylalanine, EC 3.4.11.2
   Glycylphenylalanine + H2O ⇌ Glycine + L-phenylalanine  (cytoplasm)
   Genes: PSPA7_RS07065 or PSPA7_RS11960 or PSPA7_RS08600 or B7D75_RS11480 [WP_012075389.1] or PSPA7_RS06115 or PSPA7_RS09830

17. Hydrolysis of Prolylglycine, EC 3.4.13.18
   Glycylproline + H2O ⇌ Glycine + L-proline  (cytoplasm)
   Genes: B7D75_RS11480 [WP_012075389.1] or PSPA7_RS08600 or PSPA7_RS07065 or PSPA7_RS11960 or PSPA7_RS06115 or PSPA7_RS09830

18. Hydrolysis of Glycyl-L-tyrosine, EC 3.4.11.23
   Glycyl-L-tyrosine + H2O ⇌ Glycine + L-tyrosine  (cytoplasm)
   Genes: PSPA7_RS11960 or PSPA7_RS07065 or PSPA7_RS08600 or B7D75_RS11480 [WP_012075389.1] or PSPA7_RS06115 or PSPA7_RS09830

19. Gly-Cys aminopeptidase
   Gly-Cys + H2O → L-cysteine + Glycine  (cytoplasm)
   Genes: PSPA7_RS07065 or PSPA7_RS11960 or PSPA7_RS08600 or B7D75_RS11480 [WP_012075389.1] or PSPA7_RS06115 or PSPA7_RS09830

Genes: PSPA7_RS08165, PSPA7_RS07065, PSPA7_RS11960, PSPA7_RS08600, B7D75_RS11480, PSPA7_RS06115, PSPA7_RS09830

Subsystem: Peptide metabolism